One subsystem of AGORA2 Vibrio harveyi 1DA3, a genome-scale metabolic model of Vibrio harveyi 1DA3, version 2.01: 5 reactions and 7 genes.

1. Sulfate adenyltransferase, EC 2.7.7.4
   ATP + GTP + H2O + sulfate => 5-adenylyl sulfate(2-) + GDP + phosphate + Diphosphate  (cytosol)
   Genes: Vibrio_harveyi_1DA3__.RAST.CDS.3733 and Vibrio_harveyi_1DA3__.RAST.CDS.3732

2. sulfite reductase (NADPH2), EC 1.8.2.2
   3 H2O + Hydrogen sulfide + 3 NADP+ <=> 5 H+ + 3 NADPH + Sulfite  (cytosol)
   Genes: Vibrio_harveyi_1DA3__.RAST.CDS.3224 and Vibrio_harveyi_1DA3__.RAST.CDS.3225

3. Thiosulfate Sulfurtransferase, EC 2.8.1.1
   hydrogen cyanide + thiosulfate(2-) <=> H+ + Sulfite + thiocyanate  (cytosol)
   Genes: Vibrio_harveyi_1DA3__.RAST.CDS.3091

4. AMP,sulfite:thioredoxin-disulfide oxidoreductase(adenosine-5-phosphosulfate-forming), EC 1.8.4.10
   H2O + Phosphoadenosine phosphosulfate + Reduced thioredoxin => AMP + 2 H+ + phosphate + Sulfite + Oxidized thioredoxin  (cytosol)
   Genes: unknown gene and Vibrio_harveyi_1DA3__.RAST.CDS.3226

5. Thioredoxin reductase (EC 1.8.1.9)
   H+ + NADPH + Oxidized thioredoxin <=> NADP+ + Reduced thioredoxin  (cytosol)
   Genes: Vibrio_harveyi_1DA3__.RAST.CDS.526

Subsystem: Sulfur metabolism